Trehalose biosynthesis in Corynebacterium comes

Class: Glycan biosynthesis. Proteins placed by automatic annotation (unreviewed entries).

Member: trehalose-phosphatase (EC 3.1.3.12). Genes: otsB (CETAM_11450, A0A6B8VJI2)
  alpha,alpha-trehalose 6-phosphate + H2O = alpha,alpha-trehalose + phosphate [RHEA:23420]
Other members. Genes: treZ (CETAM_08620, A0A6B8WE19)
